Multi-process regulation > Programmed Cell Death (PCD) system > CPR5-CKI signalling pathway > regulatory nucleoporin (CPR5)
Sorghum bicolor, MapMan bin assignment (PLAZA 5.0)

Identifier: 27.2.9.1
Parent bin: Multi-process regulation > Programmed Cell Death (PCD) system > CPR5-CKI signalling pathway

Genes assigned to this bin (2):
- LOC8079788 (protein CPR-5)
- LOC8078940 (protein CPR-5)
